Organism: Longimicrobium terrae. Proteins placed by automatic annotation (unreviewed entries).

Member: D-alanine--D-alanine ligase (EC 6.3.2.4). Genes: ddl (HNQ61_003490, A0A841H1F0), ddl (HNQ61_004554, A0A841H4I8)
  2 D-alanine + ATP = D-alanyl-D-alanine + ADP + phosphate + H(+) [RHEA:11224]
Member: UDP-N-acetylmuramate dehydrogenase (EC 1.3.1.98). Genes: murB (HNQ61_003734, A0A841H252)
  UDP-N-acetyl-alpha-D-muramate + NADP(+) = UDP-N-acetyl-3-O-(1-carboxyvinyl)-alpha-D-glucosamine + NADPH + H(+) [RHEA:12248]
Member: glutamate racemase (EC 5.1.1.3). Genes: murI (HNQ61_000909, A0A841GVA2)
  L-glutamate = D-glutamate [RHEA:12813]
Member: UDP-N-acetylmuramoyl-L-alanine--D-glutamate ligase (EC 6.3.2.9). Genes: murD (HNQ61_004471, A0A841H429)
  UDP-N-acetyl-alpha-D-muramoyl-L-alanine + D-glutamate + ATP = UDP-N-acetyl-alpha-D-muramoyl-L-alanyl-D-glutamate + ADP + phosphate + H(+) [RHEA:16429]
Member: UDP-N-acetylglucosamine 1-carboxyvinyltransferase (EC 2.5.1.7). Genes: murA (HNQ61_005687, A0A841H845)
  phosphoenolpyruvate + UDP-N-acetyl-alpha-D-glucosamine = UDP-N-acetyl-3-O-(1-carboxyvinyl)-alpha-D-glucosamine + phosphate [RHEA:18681]
Member: UDP-N-acetylmuramate--L-alanine ligase (EC 6.3.2.8). Genes: murC (HNQ61_004468, A0A841H485)
  UDP-N-acetyl-alpha-D-muramate + L-alanine + ATP = UDP-N-acetyl-alpha-D-muramoyl-L-alanine + ADP + phosphate + H(+) [RHEA:23372]
Member: UDP-N-acetylmuramoyl-L-alanyl-D-glutamate--2,6-diaminopimelate ligase (EC 6.3.2.13). Genes: murE (HNQ61_004474, A0A841H487)
  UDP-N-acetyl-alpha-D-muramoyl-L-alanyl-D-glutamate + meso-2,6-diaminopimelate + ATP = UDP-N-acetyl-alpha-D-muramoyl-L-alanyl-gamma-D-glutamyl-meso-2,6-diaminopimelate + ADP + phosphate + H(+) [RHEA:23676]
Member: UDP-N-acetylmuramoyl-tripeptide--D-alanyl-D-alanine ligase (EC 6.3.2.10). Genes: murF (HNQ61_004473, A0A841H4V4)
  D-alanyl-D-alanine + UDP-N-acetyl-alpha-D-muramoyl-L-alanyl-gamma-D-glutamyl-meso-2,6-diaminopimelate + ATP = UDP-N-acetyl-alpha-D-muramoyl-L-alanyl-gamma-D-glutamyl-meso-2,6-diaminopimeloyl-D-alanyl-D-alanine + ADP + phosphate + H(+) [RHEA:28374]
Member: phospho-N-acetylmuramoyl-pentapeptide-transferase (EC 2.7.8.13). Genes: mraY (HNQ61_004472, A0A841H4A3)
  UDP-N-acetyl-alpha-D-muramoyl-L-alanyl-gamma-D-glutamyl-meso-2,6-diaminopimeloyl-D-alanyl-D-alanine + di-trans,octa-cis-undecaprenyl phosphate = di-trans,octa-cis-undecaprenyl diphospho-N-acetyl-alpha-D-muramoyl-L-alanyl-D-glutamyl-meso-2,6-diaminopimeloyl-D-alanyl-D-alanine + UMP [RHEA:28386]
Member: undecaprenyldiphospho-muramoylpentapeptide beta-N-acetylglucosaminyltransferase (EC 2.4.1.227). Genes: murG (HNQ61_004469, A0A841H3M7)
  di-trans,octa-cis-undecaprenyl diphospho-N-acetyl-alpha-D-muramoyl-L-alanyl-D-glutamyl-meso-2,6-diaminopimeloyl-D-alanyl-D-alanine + UDP-N-acetyl-alpha-D-glucosamine = di-trans,octa-cis-undecaprenyl diphospho-[N-acetyl-alpha-D-glucosaminyl-(1->4)]-N-acetyl-alpha-D-muramoyl-L-alanyl-D-glutamyl-meso-2,6-diaminopimeloyl-D-alanyl-D-alanine + UDP + H(+) [RHEA:31227]
Other members. Genes: HNQ61_000543 (A0A841GNN9), HNQ61_000563 (A0A841GNQ7), HNQ61_001259 (A0A841GQB5), HNQ61_000359 (A0A841GU12), HNQ61_000759 (A0A841GV29), HNQ61_001271 (A0A841GVT2), HNQ61_000760 (A0A841GVZ2), HNQ61_002269 (A0A841GY31), HNQ61_002444 (A0A841GYJ2), HNQ61_002621 (A0A841GZ91), HNQ61_002772 (A0A841GZK9), HNQ61_003822 (A0A841H2D4), murJ (HNQ61_004550, A0A841H4H2), HNQ61_004863 (A0A841H5N5), HNQ61_004776 (A0A841H5T4), HNQ61_005103 (A0A841H6F2)

Pathway: peptidoglycan biosynthesis (cell wall biogenesis) in Longimicrobium terrae.
